L-histidine degradation into L-glutamate in Thermoactinomyces intermedius

Class: Amino-acid degradation. Proteins placed by automatic annotation (unreviewed entries).

Sub-pathway: N-formimidoyl-L-glutamate from L-histidine
Step 1 of 3: histidine ammonia-lyase (EC 4.3.1.3). Genes: hutH (I8U20_03845, A0A8I1ABS7)
  L-histidine = trans-urocanate + NH4(+) [RHEA:21232]
Step 2 of 3: urocanate hydratase (EC 4.2.1.49). Genes: hutU (I8U20_08130, A0A8I1A6C8)
  4-imidazolone-5-propanoate = trans-urocanate + H2O [RHEA:13101]
Step 3 of 3: imidazolonepropionase (EC 3.5.2.7). Genes: hutI (I8U20_08135, A0A8I1ADE3)
  4-imidazolone-5-propanoate + H2O = N-formimidoyl-L-glutamate [RHEA:23660]
